Pathway: Phenylalanine metabolism - Massilia sp. WG5
KEGG pathway masw00360
Organism: Massilia sp. WG5 (Prokaryotes > Bacteria > Betaproteobacteria > Massilia)
Projected from a reference pathway through KEGG orthologs, so not all of it need apply to this organism.
Class: Metabolism > Amino acid metabolism

## Phenylacetate degradation, phenylaxetate => acetyl-CoA/succinyl-CoA (module M00878, partly present)
1. Phenylacetic acid => Phenylacetyl-CoA. ATP + Phenylacetic acid + CoA <=> AMP + Diphosphate + Phenylacetyl-CoA (R02539, EC 6.2.1.30). Catalysed by phenylacetate-CoA ligase: AM586_24765.
2. Phenylacetyl-CoA => 2-(1,2-Epoxy-1,2-dihydrophenyl)acetyl-CoA. Phenylacetyl-CoA + Oxygen + NADPH + H+ <=> 2-(1,2-Epoxy-1,2-dihydrophenyl)acetyl-CoA + H2O + NADP+ (R09838, EC 1.14.13.149). Catalysed by ring-1,2-phenylacetyl-CoA epoxidase subunit PaaA: AM586_24805; ring-1,2-phenylacetyl-CoA epoxidase subunit PaaB: paaB (AM586_24800); ring-1,2-phenylacetyl-CoA epoxidase subunit PaaC: AM586_24795; ring-1,2-phenylacetyl-CoA epoxidase subunit PaaD: AM586_24790; ring-1,2-phenylacetyl-CoA epoxidase subunit PaaE: AM586_24785.
3. 2-(1,2-Epoxy-1,2-dihydrophenyl)acetyl-CoA <=> 2-Oxepin-2(3H)-ylideneacetyl-CoA (R09837, EC 5.3.3.18). Catalysed by 2-(1,2-epoxy-1,2-dihydrophenyl)acetyl-CoA isomerase: AM586_24780.
4. 2-Oxepin-2(3H)-ylideneacetyl-CoA => 3-Oxo-5,6-dehydrosuberyl-CoA semialdehyde. 2-Oxepin-2(3H)-ylideneacetyl-CoA + H2O <=> 3-Oxo-5,6-dehydrosuberyl-CoA semialdehyde (R09836, EC 3.3.2.12). Catalysed by oxepin-CoA hydrolase / 3-oxo-5,6-dehydrosuberyl-CoA semialdehyde dehydrogenase: AM586_24750.
5. 3-Oxo-5,6-dehydrosuberyl-CoA semialdehyde => 3-Oxo-5,6-dehydrosuberyl-CoA. 3-Oxo-5,6-dehydrosuberyl-CoA semialdehyde + NADP+ + H2O <=> 3-Oxo-5,6-dehydrosuberyl-CoA + NADPH + H+ (R09820, EC 1.2.1.91). Catalysed by oxepin-CoA hydrolase / 3-oxo-5,6-dehydrosuberyl-CoA semialdehyde dehydrogenase: AM586_24750.
6. 3-Oxo-5,6-dehydrosuberyl-CoA => 5-Carboxy-2-pentenoyl-CoA. 3-Oxo-5,6-dehydrosuberyl-CoA + CoA <=> 5-Carboxy-2-pentenoyl-CoA + Acetyl-CoA (R09839, EC 2.3.1.223). Catalysed by 2-(1,2-epoxy-1,2-dihydrophenyl)acetyl-CoA isomerase: AM586_24780.
7. 5-Carboxy-2-pentenoyl-CoA => (3S)-3-Hydroxyadipyl-CoA. 5-Carboxy-2-pentenoyl-CoA + H2O <=> (3S)-3-Hydroxyadipyl-CoA (R06942, EC 4.2.1.17). Catalysed by enoyl-CoA hydratase: AM586_13350.
8. (3S)-3-Hydroxyadipyl-CoA => 3-Oxoadipyl-CoA. (3S)-3-Hydroxyadipyl-CoA + NAD+ <=> 3-Oxoadipyl-CoA + NADH + H+ (R06941, EC 1.1.1.157). Catalysed by 3-hydroxybutyryl-CoA dehydrogenase: AM586_24775, AM586_16880, AM586_13345, AM586_03555.
9. 3-Oxoadipyl-CoA => Succinyl-CoA. Reaction R00829. No gene is listed for this step.

## Further reactions
trans-3-Hydroxycinnamate => trans-2,3-Dihydroxycinnamate. trans-3-Hydroxycinnamate + Oxygen + NADH + H+ <=> trans-2,3-Dihydroxycinnamate + H2O + NAD+ (R06787, EC 1.14.13.127). Catalysed by 3-(3-hydroxy-phenyl)propionate hydroxylase: AM586_03095.
3-(3-Hydroxyphenyl)propanoic acid => 3-(2,3-Dihydroxyphenyl)propanoate. 3-(3-Hydroxyphenyl)propanoic acid + Oxygen + NADH + H+ <=> 3-(2,3-Dihydroxyphenyl)propanoate + H2O + NAD+ (R06786, EC 1.14.13.127). Catalysed by 3-(3-hydroxy-phenyl)propionate hydroxylase: AM586_03095.
Phenylacetyl-CoA => Phenylacetic acid. Phenylacetyl-CoA + H2O <=> Phenylacetic acid + CoA (R09840, EC 3.1.2.-). Catalysed by acyl-CoA thioesterase: AM586_24770.
Phenylpyruvate <=> L-Phenylalanine. L-Phenylalanine + 2-Oxoglutarate <=> Phenylpyruvate + L-Glutamate (R00694, EC 2.6.1.1, 2.6.1.57, 2.6.1.9). Catalysed by aspartate aminotransferase: AM586_18125; histidinol-phosphate aminotransferase: AM586_08280, AM586_00450; aromatic-amino-acid transaminase: AM586_20370.
D-Phenylalanine => Phenylpyruvate. D-Phenylalanine + H2O + Quinone <=> Phenylpyruvate + Ammonia + Hydroquinone (R01374, EC 1.4.5.1). Catalysed by D-amino-acid dehydrogenase: AM586_00765, AM586_16055.
Phenylpyruvate => 2-Hydroxyphenylacetate. Phenylpyruvate + Oxygen <=> 2-Hydroxyphenylacetate + CO2 (R01372, EC 1.13.11.27). Catalysed by 4-hydroxyphenylpyruvate dioxygenase: AM586_15370.
2-Phenylacetamide => Phenylacetic acid. 2-Phenylacetamide + H2O <=> Phenylacetic acid + Ammonia (R02540, EC 3.5.1.4). Catalysed by amidase: AM586_19115, AM586_09530.
